# Cell wall organisation > cutin and suberin > cuticular lipid formation > acyl-reduction pathway > wax ester synthase and diacylglycerol acyltransferase

Organism: Tripterygium wilfordii
Source: MapMan bin assignment (PLAZA 5.0)

Genes assigned to this bin (2):
- TWI14G0808
- TWI14G1267

Identifier: 21.9.1.6.2
Parent bin: Cell wall organisation > cutin and suberin > cuticular lipid formation > acyl-reduction pathway
